Uba52l1
Organism: Rattus norvegicus (translated from human by orthology)
Identifier: A0A8I6AFN2

Regulation collected from pathway and interaction resources:
Usp7 activates Uba52l1 [HINT, SIGNOR, SPIKE; PMID 12507430, 14506283, 22056774, 25621951, 26950370, 26235645, 16713569]
A0A0G2K8Y1 acts on Uba52l1 [PhosphoPoint, SPIKE; PMID 14743216, 17145710]
Uchl3 activates Uba52l1 [SIGNOR, SPIKE; PMID 26235645, 16713569]
Uchl3 activates Uba52l1 [SIGNOR, SPIKE; PMID 26235645, 16713569]
A0A8I5ZXN2 acts on Uba52l1 [HPRD, PhosphoPoint; PMID 15761153]
Acvr1 (Activin receptor type-1) acts on Uba52l1 [HPRD, PhosphoPoint; PMID 15761153]
Pink1 (Serine/threonine-protein kinase PINK1, mitochondrial) activates Uba52l1 [SIGNOR; PMID 24784582]
Tgfbr1 acts on Uba52l1 [HPRD, PhosphoPoint; PMID 15761153]
Uchl1 (Ubiquitin carboxyl-terminal hydrolase isozyme L1) activates Uba52l1 [DIP, KEGG-MEDICUS; PMID 20439756]
Usp9x activates Uba52l1 [SIGNOR; PMID 26235645]
Signalling regulators without a cited paper, each activates Uba52l1: A0A8I6G5P0, Eif1, Eif1-ps8, Eif1a, Eif1ax, Eif5, Eif5b, Eif6, Rps6kb1 [Wang]
Signalling regulators without a cited paper, each acts on Uba52l1: Map3k1, Ripk3 [PhosphoPoint]
Myc (Myc proto-oncogene protein) induces transcription of Uba52l1 [DoRothEA-A, ENCODE-proximal, HTRI, HTRIdb, RegNetwork, TRED, DoRothEA confidence A; PMID 12695333]
Six4 induces transcription of Uba52l1 [SIGNOR; PMID 9826681]
Binding partners, no direction known: A0A0G2JZP9 [HPRD, IntAct, SPIKE; PMID 15231748, 32814053]; A0A0G2K9L6 [DIP, HINT; PMID 21455181, 22158122]; A0A8I5XVU7 [DIP, HINT; PMID 22367539, 23201676, 23955022]; A0A8I5Y0P5 [DIP, HINT; PMID 25438670]; A0A8I6A2Y9 [DIP, HINT; PMID 21455181, 22158122]; A0A8I6G5V3 [DIP, DOMINO; PMID 19805293, 22056774, 17290220]; A6K140 [HPRD, InnateDB; PMID 11163799]; A6KL57 [HINT, HuRI; PMID 17687326]; Adrm1 [DIP, HINT; PMID 18497817, 18497827]; Amfr [DIP, HINT; PMID 16407162, 23123110]; Cdkn2b [DIP, HINT; PMID 20208519, 23851489]; Dazap2 [HuRI, IntAct; PMID 21900206, 32296183]; Desi1 [HuRI, IntAct; PMID 32296183]; Faap20 [DIP, HINT; PMID 22266823, 25414354]; Grb2 [SPIKE; PMID 20936779]; Hgs [DOMINO, HPRD, SPIKE; PMID 12207904, 11916981, 16713569]; Ikbkg [DIP, HINT; PMID 17101977, 19675569, 21455180, 21455181]; Klf1 [DIP, HINT; PMID 24139988]; Laptm5 [HPRD, SPIKE; PMID 15231748]; Mark3 [DIP, Lit-BM-17; PMID 17726107]; Pten [DIP, HINT; PMID 18716620, 26280536]; Rad23a [DIP, HINT, HuRI; PMID 16007098, 23562397, 23823328]; Rig1 [DIP, DOMINO, HINT; PMID 17460044, 24590070, 18636086, 25018021]; Rnf11l2 [HPRD, IntAct, SPIKE; PMID 15231748, 32814053]; Rnf168 [DIP, HINT; PMID 22266820, 26503038]; Rplp0 [HINT, Wang; PMID 23636399, 32680882]; Rps27a [DIP, Wang; PMID 19465916, 20133640, 21455180, 21455181, 22367539]; Sharpin [DIP, HINT; PMID 21455181, 22158122]; Smad1 [HINT, HPRD; PMID 11438941, 15761153]; Smad2 [HPRD, SPIKE; PMID 15231748, 15761153]
Binding partners, no direction known: Sqstm1 [DIP, DOMINO, HINT, HPRD; PMID 16007098, 17389358, 25686248, 19427866, 12857745, 8702753]; Tom1 [DIP, HINT; PMID 26320582, 16199040]; Tp53 [DIP, DOMINO, HINT; PMID 12640129, 17470788, 17592138, 18172499, 18359851, 18413597, 18695251, 19196987, 19556538, 19805293, 20173098, 21857681, 22056774, 24667498, 17290220]; Traf6 [DIP, HINT; PMID 19091944, 19675569, 26068852]; Uba52l1 [DIP, HINT, HPRD; PMID 19465916, 20133640, 21455180, 21455181, 22367539, 12507430, 25286958, 25752573, 26506893, 26912900, 36548304, 8107144]; Ubb [DIP, HINT, Wang; PMID 19465916, 20133640, 21455180, 21455181, 22367539, 27768314, 33961781]; Ubc [DIP, Wang; PMID 19465916, 20133640, 21455180, 21455181, 22367539]; Ube2d2 [DIP, HINT, Lit-BM-17; PMID 18264111, 20152160, 22902369]; Ube2d3 [DIP, HINT; PMID 20133640]; Ube2k [DIP, HINT; PMID 16007098, 18264111, 35271311]; Ube2l3 [DIP, HINT; PMID 18264111, 21532592, 26949039]; Ube2o [HINT, IntAct, SPIKE; PMID 33961781, 35271311, 35915257, 19549727]; Ubqln1 [DIP, HINT, HuRI, SPIKE; PMID 16007098, 23823328, 15147878, 16713569]; Uimc1 [DIP, HINT; PMID 23562397, 23823328]; Usp21 [DIP, HINT; PMID 23201676, 23287719]; Usp30 [DIP, HINT; PMID 24896179, 25621951]; Vps36 [DIP, Lit-BM-17; PMID 17057716]